RNA biosynthesis > RNA polymerase I-dependent transcription > transcription termination factor (TTF1)
Eragrostis curvula, MapMan bin assignment (PLAZA 5.0)

Identifier: 15.2.6
Parent bin: RNA biosynthesis > RNA polymerase I-dependent transcription

Genes assigned to this bin (2):
- EJB05_53383
- EJB05_10505
